L-tryptophan biosynthesis in Bacteroides oleiciplenus YIT 12058

Class: Amino-acid biosynthesis. Proteins placed by automatic annotation (unreviewed entries).

Sub-pathway: L-tryptophan from chorismate
Step 2 of 5: anthranilate phosphoribosyltransferase (EC 2.4.2.18). Genes: trpD (HMPREF9447_00094, K9ENC7)
  N-(5-phospho-beta-D-ribosyl)anthranilate + diphosphate = 5-phospho-alpha-D-ribose 1-diphosphate + anthranilate [RHEA:11768]
Step 3 of 5: phosphoribosylanthranilate isomerase (EC 5.3.1.24). Genes: trpF (HMPREF9447_00092, K9ETE4)
  N-(5-phospho-beta-D-ribosyl)anthranilate = 1-(2-carboxyphenylamino)-1-deoxy-D-ribulose 5-phosphate [RHEA:21540]
Step 4 of 5: indole-3-glycerol-phosphate synthase (EC 4.1.1.48). Genes: HMPREF9447_00093 (K9E9E6)
  1-(2-carboxyphenylamino)-1-deoxy-D-ribulose 5-phosphate + H(+) = (1S,2R)-1-C-(indol-3-yl)glycerol 3-phosphate + CO2 + H2O [RHEA:23476]
Step 5 of 5: tryptophan synthase (EC 4.2.1.20). Genes: trpB (HMPREF9447_03978, K9DVV7), trpA (HMPREF9447_00091, K9E5M3), trpB (HMPREF9447_00097, K9ETE7)
  (1S,2R)-1-C-(indol-3-yl)glycerol 3-phosphate + L-serine = D-glyceraldehyde 3-phosphate + L-tryptophan + H2O [RHEA:10532]
